# Valine, leucine and isoleucine degradation - Pseudoalteromonas piscicida
KEGG pathway ppis00280
Organism: Pseudoalteromonas piscicida (Prokaryotes > Bacteria > other Gammaproteobacteria > Pseudoalteromonas)
Projected from a reference pathway through KEGG orthologs, so not all of it need apply to this organism.
Class: Metabolism > Amino acid metabolism

Leucine degradation, leucine => acetoacetate + acetyl-CoA (module M00036, complete in this genome):
1. L-Leucine <=> 4-Methyl-2-oxopentanoate. L-Leucine + 2-Oxoglutarate <=> 4-Methyl-2-oxopentanoate + L-Glutamate (R01090, EC 2.6.1.42). Catalysed by branched-chain amino acid aminotransferase: B1L02_01300.
2. 4-Methyl-2-oxopentanoate + Enzyme N6-(lipoyl)lysine => [Dihydrolipoyllysine-residue (2-methylpropanoyl)transferase] S-(3-methylbutanoyl)dihydrolipoyllysine. 4-Methyl-2-oxopentanoate + Thiamin diphosphate <=> 3-Methyl-1-hydroxybutyl-ThPP + CO2 (R07601, EC 1.2.4.4). Catalysed by 2-oxoisovalerate dehydrogenase E1 component subunit alpha: B1L02_08685; 2-oxoisovalerate dehydrogenase E1 component subunit beta: B1L02_08680. Then: 3-Methyl-1-hydroxybutyl-ThPP + Enzyme N6-(lipoyl)lysine <=> [Dihydrolipoyllysine-residue (2-methylpropanoyl)transferase] S-(3-methylbutanoyl)dihydrolipoyllysine + Thiamin diphosphate (R07602, EC 1.2.4.4). Catalysed by 2-oxoisovalerate dehydrogenase E1 component subunit alpha: B1L02_08685; 2-oxoisovalerate dehydrogenase E1 component subunit beta: B1L02_08680.
3. [Dihydrolipoyllysine-residue (2-methylpropanoyl)transferase] S-(3-methylbutanoyl)dihydrolipoyllysine => 3-Methylbutanoyl-CoA + Enzyme N6-(dihydrolipoyl)lysine. 3-Methylbutanoyl-CoA + Enzyme N6-(dihydrolipoyl)lysine <=> CoA + [Dihydrolipoyllysine-residue (2-methylpropanoyl)transferase] S-(3-methylbutanoyl)dihydrolipoyllysine (R04097, EC 2.3.1.168). Catalysed by 2-oxoisovalerate dehydrogenase E2 component (dihydrolipoyl transacylase): B1L02_08675.
4. Enzyme N6-(dihydrolipoyl)lysine => Enzyme N6-(lipoyl)lysine. Enzyme N6-(dihydrolipoyl)lysine + NAD+ <=> Enzyme N6-(lipoyl)lysine + NADH + H+ (R07618, EC 1.8.1.4). Catalysed by dihydrolipoyl dehydrogenase: lpdA (B1L02_13575), B1L02_21230.
5. From the product of step 3: 3-Methylbutanoyl-CoA => 3-Methylcrotonyl-CoA. 3-Methylbutanoyl-CoA + FAD <=> 3-Methylcrotonyl-CoA + FADH2 (R04095, EC 1.3.8.4). Catalysed by isovaleryl-CoA dehydrogenase: B1L02_09230.
6. 3-Methylcrotonyl-CoA => 3-Methylglutaconyl-CoA. ATP + 3-Methylcrotonyl-CoA + HCO3- <=> ADP + Orthophosphate + 3-Methylglutaconyl-CoA (R04138, EC 6.4.1.4). Catalysed by 3-methylcrotonyl-CoA carboxylase alpha subunit: B1L02_09245; 3-methylcrotonyl-CoA carboxylase beta subunit: B1L02_09235.
7. 3-Methylglutaconyl-CoA <=> (S)-3-Hydroxy-3-methylglutaryl-CoA. (S)-3-Hydroxy-3-methylglutaryl-CoA <=> 3-Methylglutaconyl-CoA + H2O (R02085, EC 4.2.1.18). Catalysed by methylglutaconyl-CoA hydratase: B1L02_09240.
8. (S)-3-Hydroxy-3-methylglutaryl-CoA => Acetoacetate. (S)-3-Hydroxy-3-methylglutaryl-CoA <=> Acetyl-CoA + Acetoacetate (R01360, EC 4.1.3.4). Catalysed by hydroxymethylglutaryl-CoA lyase: B1L02_09250.

Further reactions:
  L-Leucine <=> 4-Methyl-2-oxopentanoate. L-Leucine + H2O + NAD+ <=> 4-Methyl-2-oxopentanoate + Ammonia + NADH + H+ (R01088, EC 1.4.1.9). Catalysed by leucine dehydrogenase: B1L02_10595.
  3-Methyl-2-oxobutanoic acid + Thiamin diphosphate => 2-Methyl-1-hydroxypropyl-ThPP. 3-Methyl-2-oxobutanoic acid + Thiamin diphosphate <=> 2-Methyl-1-hydroxypropyl-ThPP + CO2 (R07599, EC 1.2.4.4). Catalysed by 2-oxoisovalerate dehydrogenase E1 component subunit alpha: B1L02_08685; 2-oxoisovalerate dehydrogenase E1 component subunit beta: B1L02_08680.
  2-Methyl-1-hydroxypropyl-ThPP + Enzyme N6-(lipoyl)lysine <=> [Dihydrolipoyllysine-residue (2-methylpropanoyl)transferase] S-(2-methylpropanoyl)dihydrolipoyllysine + Thiamin diphosphate (R07600, EC 1.2.4.4). Catalysed by 2-oxoisovalerate dehydrogenase E1 component subunit alpha: B1L02_08685; 2-oxoisovalerate dehydrogenase E1 component subunit beta: B1L02_08680.
  (S)-3-Methyl-2-oxopentanoic acid + Thiamin diphosphate => 2-Methyl-1-hydroxybutyl-ThPP. (S)-3-Methyl-2-oxopentanoic acid + Thiamin diphosphate <=> 2-Methyl-1-hydroxybutyl-ThPP + CO2 (R07603, EC 1.2.4.4). Catalysed by 2-oxoisovalerate dehydrogenase E1 component subunit alpha: B1L02_08685; 2-oxoisovalerate dehydrogenase E1 component subunit beta: B1L02_08680.
  Enzyme N6-(lipoyl)lysine + 2-Methyl-1-hydroxybutyl-ThPP => [Dihydrolipoyllysine-residue (2-methylpropanoyl)transferase] S-(2-methylbutanoyl)dihydrolipoyllysine + Thiamin diphosphate. 2-Methyl-1-hydroxybutyl-ThPP + Enzyme N6-(lipoyl)lysine <=> [Dihydrolipoyllysine-residue (2-methylpropanoyl)transferase] S-(2-methylbutanoyl)dihydrolipoyllysine + Thiamin diphosphate (R07604, EC 1.2.4.4). Catalysed by 2-oxoisovalerate dehydrogenase E1 component subunit alpha: B1L02_08685; 2-oxoisovalerate dehydrogenase E1 component subunit beta: B1L02_08680.
  [Dihydrolipoyllysine-residue (2-methylpropanoyl)transferase] S-(2-methylbutanoyl)dihydrolipoyllysine => (S)-2-Methylbutanoyl-CoA + Enzyme N6-(dihydrolipoyl)lysine. (S)-2-Methylbutanoyl-CoA + Enzyme N6-(dihydrolipoyl)lysine <=> CoA + [Dihydrolipoyllysine-residue (2-methylpropanoyl)transferase] S-(2-methylbutanoyl)dihydrolipoyllysine (R03174, EC 2.3.1.168). Catalysed by 2-oxoisovalerate dehydrogenase E2 component (dihydrolipoyl transacylase): B1L02_08675.
  2-Methylbut-2-enoyl-CoA => (2S,3S)-3-Hydroxy-2-methylbutanoyl-CoA. (2S,3S)-3-Hydroxy-2-methylbutanoyl-CoA <=> 2-Methylbut-2-enoyl-CoA + H2O (R04204, EC 4.2.1.17). Catalysed by 3-hydroxyacyl-CoA dehydrogenase / enoyl-CoA hydratase / 3-hydroxybutyryl-CoA epimerase: B1L02_19255; 3-hydroxyacyl-CoA dehydrogenase / enoyl-CoA hydratase / 3-hydroxybutyryl-CoA epimerase / enoyl-CoA isomerase: B1L02_00050.
  (2S,3S)-3-Hydroxy-2-methylbutanoyl-CoA <=> 2-Methylacetoacetyl-CoA. (2S,3S)-3-Hydroxy-2-methylbutanoyl-CoA + NAD+ <=> 2-Methylacetoacetyl-CoA + NADH + H+ (R04203, EC 1.1.1.35). Catalysed by 3-hydroxyacyl-CoA dehydrogenase / enoyl-CoA hydratase / 3-hydroxybutyryl-CoA epimerase: B1L02_19255; 3-hydroxyacyl-CoA dehydrogenase / enoyl-CoA hydratase / 3-hydroxybutyryl-CoA epimerase / enoyl-CoA isomerase: B1L02_00050.
  2-Methylacetoacetyl-CoA => Propanoyl-CoA + Acetyl-CoA. Propanoyl-CoA + Acetyl-CoA <=> CoA + 2-Methylacetoacetyl-CoA (R00927, EC 2.3.1.16). Catalysed by acetyl-CoA acyltransferase: B1L02_00045, fadI (B1L02_19250).
  Acetyl-CoA <=> Acetoacetyl-CoA. 2 Acetyl-CoA <=> CoA + Acetoacetyl-CoA (R00238, EC 2.3.1.16, 2.3.1.9). Catalysed by acetyl-CoA C-acetyltransferase: B1L02_09220; acetyl-CoA acyltransferase: B1L02_00045, fadI.
  [Dihydrolipoyllysine-residue (2-methylpropanoyl)transferase] S-(2-methylpropanoyl)dihydrolipoyllysine => 2-Methylpropanoyl-CoA + Enzyme N6-(dihydrolipoyl)lysine. 2-Methylpropanoyl-CoA + Enzyme N6-(dihydrolipoyl)lysine <=> CoA + [Dihydrolipoyllysine-residue (2-methylpropanoyl)transferase] S-(2-methylpropanoyl)dihydrolipoyllysine (R02662, EC 2.3.1.168). Catalysed by 2-oxoisovalerate dehydrogenase E2 component (dihydrolipoyl transacylase): B1L02_08675.
  2-Methylprop-2-enoyl-CoA => (S)-3-Hydroxyisobutyryl-CoA. 2-Methylprop-2-enoyl-CoA + H2O <=> (S)-3-Hydroxyisobutyryl-CoA (R04224, EC 4.2.1.17). Catalysed by 3-hydroxyacyl-CoA dehydrogenase / enoyl-CoA hydratase / 3-hydroxybutyryl-CoA epimerase: B1L02_19255; 3-hydroxyacyl-CoA dehydrogenase / enoyl-CoA hydratase / 3-hydroxybutyryl-CoA epimerase / enoyl-CoA isomerase: B1L02_00050.
  (S)-3-Hydroxyisobutyrate <=> (S)-Methylmalonate semialdehyde. (S)-3-Hydroxyisobutyrate + NAD+ <=> (S)-Methylmalonate semialdehyde + NADH + H+ (R05066, EC 1.1.1.31). Catalysed by 3-hydroxyisobutyrate dehydrogenase: mmsB (B1L02_09195).
  3-Methylcrotonyl-CoA <=> 3-Hydroxyisovaleryl-CoA. 3-Hydroxyisovaleryl-CoA <=> 3-Methylcrotonyl-CoA + H2O (R04137, EC 4.2.1.17). Catalysed by 3-hydroxyacyl-CoA dehydrogenase / enoyl-CoA hydratase / 3-hydroxybutyryl-CoA epimerase: B1L02_19255; 3-hydroxyacyl-CoA dehydrogenase / enoyl-CoA hydratase / 3-hydroxybutyryl-CoA epimerase / enoyl-CoA isomerase: B1L02_00050.
  Acetoacetate <=> Acetoacetyl-CoA. Succinyl-CoA + Acetoacetate <=> Succinate + Acetoacetyl-CoA (R00410, EC 2.8.3.5). Catalysed by 3-oxoacid CoA-transferase subunit A: B1L02_01190, B1L02_09255; 3-oxoacid CoA-transferase subunit B: B1L02_01195, B1L02_09260.
  L-Valine <=> 3-Methyl-2-oxobutanoic acid. L-Valine + 2-Oxoglutarate <=> 3-Methyl-2-oxobutanoic acid + L-Glutamate (R01214, EC 2.6.1.42). Catalysed by branched-chain amino acid aminotransferase: B1L02_01300.
  L-Valine <=> 3-Methyl-2-oxobutanoic acid. L-Valine + H2O + NAD+ <=> 3-Methyl-2-oxobutanoic acid + Ammonia + NADH + H+ (R01434, EC 1.4.1.9). Catalysed by leucine dehydrogenase: B1L02_10595.
  2-Methyl-3-oxopropanoate => Propanoyl-CoA. 2-Methyl-3-oxopropanoate + CoA + NAD+ <=> Propanoyl-CoA + CO2 + NADH + H+ (R00922, EC 1.2.1.27). Catalysed by malonate-semialdehyde dehydrogenase (acetylating) / methylmalonate-semialdehyde dehydrogenase: mmsA (B1L02_09215).
  L-Isoleucine <=> (S)-3-Methyl-2-oxopentanoic acid. L-Isoleucine + 2-Oxoglutarate <=> (S)-3-Methyl-2-oxopentanoic acid + L-Glutamate (R02199, EC 2.6.1.42). Catalysed by branched-chain amino acid aminotransferase: B1L02_01300.

Modules complete in this genome:
  Leucine degradation, leucine => acetoacetate + acetyl-CoA (M00036)
